Chorismate biosynthesis in Micromonospora haikouensis

Class: Metabolic intermediate biosynthesis. Proteins placed by automatic annotation (unreviewed entries).

Sub-pathway: chorismate from D-erythrose 4-phosphate and phosphoenolpyruvate
Step 1 of 7: 3-deoxy-7-phosphoheptulonate synthase (EC 2.5.1.54). Genes: TK50_23660 (A0A0D0VJ78), TK50_21050 (A0A0D0WXH0)
  D-erythrose 4-phosphate + phosphoenolpyruvate + H2O = 7-phospho-2-dehydro-3-deoxy-D-arabino-heptonate + phosphate [RHEA:14717]
Step 2 of 7: 3-dehydroquinate synthase (EC 4.2.3.4). Genes: aroB (TK50_26080, A0A0D0UQS3)
  7-phospho-2-dehydro-3-deoxy-D-arabino-heptonate = 3-dehydroquinate + phosphate [RHEA:21968]
Step 3 of 7: 3-dehydroquinate dehydratase (EC 4.2.1.10). Genes: aroQ (TK50_11295, A0A0D0X8W9)
  3-dehydroquinate = 3-dehydroshikimate + H2O [RHEA:21096]
Step 5 of 7: shikimate kinase (EC 2.7.1.71). Genes: aroK (TK50_26060, A0A0D0WXW2)
  shikimate + ATP = 3-phosphoshikimate + ADP + H(+) [RHEA:13121]
Step 6 of 7: 3-phosphoshikimate 1-carboxyvinyltransferase (EC 2.5.1.19). Genes: aroA (TK50_20065, A0A0D0UXU9), aroA (TK50_00190, A0A0D0X3X9)
  3-phosphoshikimate + phosphoenolpyruvate = 5-O-(1-carboxyvinyl)-3-phosphoshikimate + phosphate [RHEA:21256]
Step 7 of 7: chorismate synthase (EC 4.2.3.5). Genes: aroC (TK50_26055, A0A0D0VKC3)
  5-O-(1-carboxyvinyl)-3-phosphoshikimate = chorismate + phosphate [RHEA:21020]
